MapMan bin: DNA damage response > DNA damage sensing and signalling > DNA damage checkpoint activation > ATR-ATRIP DNA damage sensor complex
Species: Coffea canephora
Database: MapMan bin assignment (PLAZA 5.0)
Identifier: 14.1.3.1
Parent bin: DNA damage response > DNA damage sensing and signalling > DNA damage checkpoint activation
Child terms with annotated genes: DNA damage response > DNA damage sensing and signalling > DNA damage checkpoint activation > ATR-ATRIP DNA damage sensor complex > kinase component ATR (1); DNA damage response > DNA damage sensing and signalling > DNA damage checkpoint activation > ATR-ATRIP DNA damage sensor complex > kinase co-activator component ATRIP (2)

DNA damage response > DNA damage sensing and signalling > DNA damage checkpoint activation > ATR-ATRIP DNA damage sensor complex > kinase component ATR (1):
- Cc09_g10400

DNA damage response > DNA damage sensing and signalling > DNA damage checkpoint activation > ATR-ATRIP DNA damage sensor complex > kinase co-activator component ATRIP (2):
Cc00_g09420, Cc00_g09430
